Pyridoxal 5'-phosphate biosynthesis in Lederbergia galactosidilytica

Class: Cofactor biosynthesis. Proteins placed by automatic annotation (unreviewed entries).

Member: pyridoxal 5'-phosphate synthase (glutamine hydrolyzing) (EC 4.3.3.6). Genes: pdxS (ABB05_09525, A0A177ZVS9)
  aldehydo-D-ribose 5-phosphate + D-glyceraldehyde 3-phosphate + L-glutamine = pyridoxal 5'-phosphate + L-glutamate + phosphate + 3 H2O + H(+) [RHEA:31507]
Member: pyridoxal 5'-phosphate synthase (glutamine hydrolyzing) (EC 4.3.3.6); glutaminase (EC 3.5.1.2). Genes: pdxT (ABB05_09530, A0A177ZVU1)
  aldehydo-D-ribose 5-phosphate + D-glyceraldehyde 3-phosphate + L-glutamine = pyridoxal 5'-phosphate + L-glutamate + phosphate + 3 H2O + H(+) [RHEA:31507]
  L-glutamine + H2O = L-glutamate + NH4(+) [RHEA:15889]
